# Synj2
Organism: Rattus norvegicus (translated from human by orthology)
Evidence: text mining, prediction, high-throughput screens or automatic expansion of pathway diagrams; not curated as such by hand
Identifier: F1M0S5

Text-mined or predicted regulation:
- Transcription factors without a cited paper, each regulates transcription of Synj2: A0A0G2K7Q3, A0A8I5ZJF5, A0A8I5ZY95, A0A8I6AMA1, A6HJ62, A6HTZ6, A6JL60, A6KCI3, Adnp, Arid3a, Atf3, Atf7, Cebpd, Creb1, Crem, Cux1, E2f6, Ebf1, Elf3, Erg, Esr2, Etv4, Fli1, Fosl1, Fosl2, Foxk2, Foxm1, Gata6, Grhl2, Hbp1, Hhex, Hnf4g, Hsf1, Irf1, Jun, Jund, Klf1, Klf6, Lyl1, Maf, Mafb, Maff, Mafg, Max, Maz, Mbd1, Mnt, Mxi1, Myc, Neurod1, Nfe2, Nfe2l2, Nfic, Nr2f6, Nr3c1, Nr4a1, Pax5, Prdm14, Q6MG87, Rbpj, Rela, Runx1, Runx2, Rxra, Setdb1, Smad1, Snai2, Sox13, Sox6, Sp1, Stat5b, Tbp, Tcf12, Tcf3, Tcf7l2, Tead4, Tfap2a, Tp53, Tp63, Twist1, Zbtb7a, Zc3h8, Zeb1, Zeb2, Zfp658, Zhx2, Znf143, Znf24, Znf750 [ReMap, DoRothEA confidence D]; A0A8I5ZMQ8, E2f4, Egr1, Gata2, Mitf [PAZAR, DoRothEA confidence D]; A6I0N3, A6JX14, A6K4S7, Myod1, Nr2f1 [JASPAR, ReMap, DoRothEA confidence C]; A6JIQ4 [ENCODE-proximal, HOCOMOCO, JASPAR, ReMap, DoRothEA confidence C]; A6JL80, A6KC47, Esr1, Ets1, Fos, Gata3, Spi1, Tal1, Tfap2c [PAZAR, ReMap, DoRothEA confidence B]; A6K7B1 [ENCODE-proximal, ReMap, DoRothEA confidence D]; Bhlhe40, Kdm5b, Smad3 [ARACNe-GTEx, ReMap, DoRothEA confidence C]; Ep300 [ENCODE-proximal]; Foxa1 [ENCODE-proximal, PAZAR, DoRothEA confidence D]; Hnf4a [ENCODE-proximal, PAZAR, ReMap, DoRothEA confidence B]; Nr2f2 [HOCOMOCO, ReMap, DoRothEA confidence C]